Pyruvate metabolism in Eubacterium plexicaudatum ASF492
Subsystem of AGORA2 Eubacterium plexicaudatum ASF492, a genome-scale metabolic model of Eubacterium plexicaudatum ASF492, version 2.01. It holds 14 reactions and 19 genes.

- 2 Ferricytochrome c + L-lactate => 2 Ferrocytochrome C + 2 proton + Pyruvate in the cytosol. L-Lactate dehydrogenase, irreversible, encoded by C823_RS22065.
- Coenzyme A + Pyruvate => Acetyl-CoA + Formate in the cytosol. pyruvate formate lyase (EC 2.3.1.54), encoded by C823_RS17655 or C823_RS17660.
- Acetyl-CoA + Carboxybiotin-carboxyl-carrier protein => Holocarboxylase (biotin covalent bound to Lys residue of apoC) + Malonyl-CoA in the cytosol. Acetyl-CoA:carbon-dioxide ligase (ADP-forming) (EC 6.4.1.2), encoded by (C823_RS28195 or C823_RS01345) and C823_RS01345.
- Acetyl-CoA + Carbon dioxide + Reduced ferredoxin <=> Coenzyme A + Oxidized ferredoxin + proton + Pyruvate in the cytosol. Pyruvate-flavodoxin oxidoreductase (EC 1.2.7.-) (EC 1.2.7.1), encoded by C823_RS27455 or C823_RS27440 or C823_RS27445 or C823_RS27450 or (C823_RS17375 or C823_RS21725).
- Acetyl-CoA + hydrogenphosphate <=> Acetyl phosphate + Coenzyme A in the cytosol. phosphotransacetylase (EC 2.3.1.8), encoded by C823_RS18005 or C823_RS14010.
- Acetate + ATP <=> Acetyl phosphate + ADP in the cytosol. acetate kinase (EC 2.7.2.1), encoded by C823_RS26185.
- Acetyl phosphate + Water => Acetate + proton + hydrogenphosphate in the cytosol. acylphosphatase (2) (EC 3.6.1.7), encoded by C823_RS10025.
- Formate + proton => Carbon dioxide + Hydrogen in the cytosol. Formate-hydrogen lyase (EC 1.2.1.2, 1.12.1.2), no gene assigned.
- L-lactate + Ubiquinone-8 => Pyruvate + Ubiquinol-8 in the cytosol. L-Lactate dehydrogenase (ubiquinone) (EC 1.1.2.3), encoded by C823_RS22065.
- L-lactate + Menaquinone 8 => Menaquinol 8 + Pyruvate in the cytosol. L-Lactate dehydrogenase (menaquinone) (EC 1.1.2.3), encoded by C823_RS22065.
- L-malate + Nicotinamide adenine dinucleotide phosphate => Carbon dioxide + Nicotinamide adenine dinucleotide phosphate - reduced + Pyruvate in the cytosol. Malic Enzyme (NADP) (EC 1.1.1.40), encoded by C823_RS21750.
- Dihydroxyacetone phosphate => methylglyoxal + hydrogenphosphate in the cytosol. Methylglyoxal Synthase (EC 4.2.3.3), encoded by C823_RS02355.
- Reduced glutathione + methylglyoxal => (R)-S-lactoylglutathionate(1-) in the cytosol. Lactoylglutathione Lyase (EC 4.4.1.5), encoded by C823_RS03655.
- Water + (R)-S-lactoylglutathionate(1-) => Reduced glutathione + proton + D-lactate in the cytosol. Hydroxyacylglutathione Hydrolase (EC 3.1.2.6), encoded by C823_RS27890.

Genes: C823_RS28195, C823_RS01345, C823_RS26185, C823_RS10025, C823_RS27890, C823_RS03655, C823_RS22065, C823_RS21750, C823_RS02355, C823_RS17655, C823_RS17660, C823_RS27455, C823_RS27440, C823_RS27445, C823_RS27450, C823_RS17375, C823_RS21725, C823_RS18005, C823_RS14010